Pathway: Riboflavin metabolism - Tinamus guttatus (white-throated tinamou)
KEGG pathway tgt00740
Organism: Tinamus guttatus (white-throated tinamou) (Eukaryotes > Animals > Birds > Palaeognathae)
Genes are placed on KEGG's reference pathway by orthology. The organism may not use every step.
Only part of this genome's gene assignments is listed here.
Class: Metabolism > Metabolism of cofactors and vitamins

## Reactions
  Riboflavin => FMN. ATP + Riboflavin <=> ADP + FMN (R00549, EC 2.7.1.26). Catalysed by riboflavin kinase: RFK (104579186).
  FMN => Riboflavin. FMN + H2O <=> Riboflavin + Orthophosphate (R00548, EC 3.1.3.2). Catalysed by low molecular weight phosphotyrosine protein phosphatase: ACP1 (104565007); lysosomal acid phosphatase: ACP2 (104574990).
  Riboflavin => Reduced riboflavin. Reduced riboflavin + NADP+ <=> Riboflavin + NADPH + H+ (R05707, EC 1.5.1.30). Catalysed by biliverdin reductase / flavin reductase: BLVRB (104572768).
  FAD => FMN. FAD + H2O <=> AMP + FMN (R00160, EC 3.6.1.9). Catalysed by ectonucleotide pyrophosphatase/phosphodiesterase family member 1/3: ENPP3 (104577646), ENPP1 (104577657).
  FAD => FADH2. FAD + NADPH + H+ <=> FADH2 + NADP+ (R09520, EC 1.5.1.30). Catalysed by biliverdin reductase / flavin reductase: BLVRB.
